Histidine metabolism in Corynebacterium gottingense
Subsystem of 2041036.3 (emmamglass/ProbioticsAndWomensHealth), a genome-scale metabolic model of Corynebacterium gottingense. It holds 16 reactions and 18 genes.
The model file names no subsystems; reactions are grouped by the subsystem or pathway that their identifiers have in BiGG, VMH, KEGG or MetaCyc, so a group may be only a fragment of its pathway.
Gene identifiers with a prefix, such as cii:CIMIT_06430, appear to be sequence matches in KEGG and can belong to other species.

1. Phosphoribosyladenosine Triphosphate:Pyrophosphate Phosphoribosyltransferase (rxn19213_c), EC 2.4.2.17
   PRPP + ATP → Phosphoribosyl-ATP + PPi + H+  (cytosol)
   Genes: cii:CIMIT_06430

2. Phosphoribosyl-Atp Pyrophosphatase (rxn19898_c), EC 3.6.1.31
   H2O + Phosphoribosyl-ATP → Phosphoribosyl-AMP + PPi + 2 H+  (cytosol)
   Genes: cii:CIMIT_06435

3. 1-(5-phospho-D-ribosyl)-AMP 1,6-hydrolase (rxn30697_c), EC 3.5.4.19
   H2O + Phosphoribosyl-AMP ⇌ phosphoribosylformiminoaicar-phosphate  (cytosol)
   Genes: cef:CE1993

4. 1-(5-Phosphoribosyl)-5-[(5-Phosphoribosylamino)Methylideneamino]Imidazole-4-Carboxamide Ketol-Isomerase (rxn20608_c), EC 5.3.1.16
   phosphoribosylformiminoaicar-phosphate ⇌ phosphoribulosylformimino-AICAR-phosphate  (cytosol)
   Genes: tbh:Tbon_09980

5. GLUTAMIDOTRANS-RXN (rxn19830_c), EC 2.4.2.-, 4.1.3.-, 4.3.2.10
   L-Glutamine + phosphoribulosylformimino-AICAR-phosphate → D-erythro-imidazol-glycerol-phosphate + L-Glutamate + H+ + AICAR  (cytosol)
   Genes: cii:CIMIT_07945 or cii:CIMIT_07930

6. N-Formimino-L-glutamate formiminohydrolase (rxn01639_c), EC 3.5.3.8
   Formamide + L-Glutamate → N-Formimino-L-glutamate + H2O  (cytosol)
   Genes: cuv:CUREI_10680

7. N-Formimino-L-glutamate iminohydrolase (rxn01640_c), EC 3.5.3.13
   H2O + N-Formimino-L-glutamate ⇌ NH3 + N-Formyl-L-glutamate  (cytosol)
   Genes: mno:Mnod_1040

8. N-Formyl-L-glutamate amidohydrolase (rxn00375_c), EC 3.5.1.68
   N-Formyl-L-glutamate + H2O ⇌ L-Glutamate + Formate  (cytosol)
   Genes: cgv:CGLAU_09865

9. 5-Amino-2-oxopentanoate:2-oxoglutarate aminotransferase (rxn38148_c), EC 2.6.1.9
   L-Glutamate + imidazole acetol-phosphate ⇌ L-histidinol-phosphate + 2-Oxoglutarate  (cytosol)
   Genes: cii:CIMIT_07965 or cii:CIMIT_03855

10. HISTIDPHOS-RXN (rxn30698_c), EC 3.1.3.15
   H2O + L-histidinol-phosphate → L-Histidinol + Phosphate  (cytosol)
   Genes: ckp:ckrop_1443 or cii:CIMIT_03105

11. Histidinol dehydrogenase (rxn19896_c), EC 1.1.1.23
   NAD + L-Histidinol ⇌ NADH + H+ + L-Histidinal  (cytosol)
   Genes: cii:CIMIT_07970

12. Histidinal dehydrogenase (rxn19892_c), EC 1.1.1.23
   L-Histidinal + H2O + NAD ⇌ NADH + 2 H+ + L-Histidine  (cytosol)
   Genes: cii:CIMIT_07970

13. L-Histidine Ammonia-Lyase (Urocanate-Forming) (rxn00867_c), EC 4.3.1.3
   L-Histidine → Urocanate + NH3  (cytosol)
   Genes: cuv:CUREI_10690

14. 4,5-Dihydro-4-oxo-5-imidazolepropanoate hydro-lyase (rxn02085_c), EC 4.2.1.49
   4-Imidazolone-5-propanoate ⇌ H2O + Urocanate  (cytosol)
   Genes: cii:CIMIT_09845

15. D-erythro-1-(Imidazol-4-yl)glycerol 3-phosphate hydro-lyase (rxn30708_c), EC 4.2.1.19
   D-erythro-imidazol-glycerol-phosphate → imidazole acetol-phosphate + H2O  (cytosol)
   Genes: cii:CIMIT_07960

16. 4-imidazolone-5-propanoate amidohydrolase (rxn01642_c), EC 3.5.2.7
   4-Imidazolone-5-propanoate + H2O → N-Formimino-L-glutamate  (cytosol)
   Genes: cuv:CUREI_10710

Genes: tbh:Tbon_09980, cii:CIMIT_07945, cii:CIMIT_07930, cuv:CUREI_10680, cii:CIMIT_07960, cii:CIMIT_06430, cgv:CGLAU_09865, mno:Mnod_1040, cuv:CUREI_10690, cii:CIMIT_07965, cii:CIMIT_03855, ckp:ckrop_1443, cii:CIMIT_03105, cii:CIMIT_06435, cuv:CUREI_10710, cii:CIMIT_07970, cii:CIMIT_09845, cef:CE1993